A KEGG organism pathway
Organism: Shewanella khirikhana (Prokaryotes > Bacteria > other Gammaproteobacteria > Shewanella)
Projected from a reference pathway through KEGG orthologs, so not all of it need apply to this organism.

[Reactions]
1D-myo-Inositol 3-phosphate => myo-Inositol. 1D-myo-Inositol 3-phosphate + H2O <=> myo-Inositol + Orthophosphate (R01187, EC 3.1.3.25). Catalysed by myo-inositol-1(or 4)-monophosphatase: suhB (STH12_00858).
Inositol 1-phosphate => myo-Inositol. Inositol 1-phosphate + H2O <=> myo-Inositol + Orthophosphate (R01185, EC 3.1.3.25). Catalysed by myo-inositol-1(or 4)-monophosphatase: suhB.
3-Oxopropanoate => Acetyl-CoA. 3-Oxopropanoate + CoA + NAD+ <=> Acetyl-CoA + CO2 + NADH + H+ (R00705, EC 1.2.1.18, 1.2.1.27). Catalysed by malonate-semialdehyde dehydrogenase (acetylating) / methylmalonate-semialdehyde dehydrogenase: mmsA_1 (STH12_00948), mmsA_2 (STH12_02541).
3-Oxopropanoate => Acetyl-CoA. 3-Oxopropanoate + CoA + NADP+ <=> Acetyl-CoA + CO2 + NADPH + H+ (R00706, EC 1.2.1.18). Catalysed by malonate-semialdehyde dehydrogenase (acetylating) / methylmalonate-semialdehyde dehydrogenase: mmsA_1, mmsA_2.
Glycerone phosphate => D-Glyceraldehyde 3-phosphate. D-Glyceraldehyde 3-phosphate <=> Glycerone phosphate (R01015, EC 5.3.1.1). Catalysed by triosephosphate isomerase (TIM): tpiA (STH12_00489).
myo-Inositol 4-phosphate => myo-Inositol. myo-Inositol 4-phosphate + H2O <=> myo-Inositol + Orthophosphate (R01186, EC 3.1.3.25). Catalysed by myo-inositol-1(or 4)-monophosphatase: suhB.

This pathway is Inositol phosphate metabolism - Shewanella khirikhana.
KEGG pathway skh00562
Class: Metabolism > Carbohydrate metabolism
